# Secondary metabolism > terpenoids > mevalonate pathway > isopentenyl diphosphate isomerase

Organism: Ceratophyllum demersum
Source: MapMan bin assignment (PLAZA 5.0)

Genes assigned to this bin (4):
CDE05G3592, CDE09G0057, CDE05G0693, CDE02G3521

Identifier: 9.1.1.7
Parent bin: Secondary metabolism > terpenoids > mevalonate pathway
